# Novobiocin biosynthesis - Staphylococcus warneri
KEGG pathway swa00401
Organism: Staphylococcus warneri (Prokaryotes > Bacteria > Bacilli > Staphylococcus)
Genes are placed on KEGG's reference pathway by orthology. The organism may not use every step.
Class: Metabolism > Biosynthesis of other secondary metabolites

## Reactions
* L-Tyrosine <=> 3-(4-Hydroxyphenyl)pyruvate. L-Tyrosine + 2-Oxoglutarate <=> 3-(4-Hydroxyphenyl)pyruvate + L-Glutamate (R00734, EC 2.6.1.9). Catalysed by histidinol-phosphate aminotransferase: A284_09695.
* Prephenate => 3-(4-Hydroxyphenyl)pyruvate. Prephenate + NAD+ <=> 3-(4-Hydroxyphenyl)pyruvate + CO2 + NADH + H+ (R01728, EC 1.3.1.12). Catalysed by prephenate dehydrogenase: A284_06810.
